superpathway of scopolin and esculin biosynthesis

Organism: Spirodela polyrhiza
Source: SpirodelaCyc enzyme list, placed on PMN pathways by enzyme name (computationally predicted pathway/genome database)

Steps:
[phenylpropanoid biosynthesis, initial reactions]
1. L-phenylalanine => trans-cinnamate + ammonium (EC 4.3.1.25, 4.3.1.24; PHENYLALANINE-AMMONIA-LYASE-RXN)
   enzyme: phenylalanine ammonia-lyase, encoded by SPIPO1G0003500, SPIPO11G0025500, SPIPO15G0044700
2. H+ + trans-cinnamate + dioxygen + NADPH => H2O + NADP+ + 4-coumarate (EC 1.14.13.11; TRANS-CINNAMATE-4-MONOOXYGENASE-RXN)
   enzyme: cinnamate 4-hydroxylase, encoded by SPIPO29G0013100, SPIPO29G0013200, SPIPO12G0063200, SPIPO6G0058400
3. 4-coumarate => (E)-2,4-dihydroxycinnamate (EC 1; RXN-14167)
   no enzyme is linked to this step in the database
4. (E)-2,4-dihydroxycinnamate => (Z)-2,4-dihydroxycinnamate (EC 5.2; RXN-14166)
   no enzyme is linked to this step in the database
5. (Z)-2,4-dihydroxycinnamate => umbelliferone (RXN-14168)
   no enzyme is linked to this step in the database
6. umbelliferone => esculetin (RXN-14165)
   no enzyme is linked to this step in the database
7. S-adenosyl-L-methionine + esculetin => scopoletin + S-adenosyl-L-homocysteine + H+ (EC 2.1.1; RXN-13473)
   no enzyme is linked to this step in the database
8. H+ + 4-coumarate + NADPH + dioxygen => trans-caffeate + H2O + NADP+ (EC 1.14.14.96; RXN-1103)
   enzyme: 4-coumarte,NADPH:oxygen oxidoreductase (3-hydroxylating), encoded by SPIPO20G0033400, SPIPO2G0040400
   follows step 2
9. S-adenosyl-L-methionine + trans-caffeate => H+ + ferulate + S-adenosyl-L-homocysteine (EC 2.1.1.68; RXN-1104)
   enzyme: caffeate O-methyltransferase, encoded by SPIPO1G0078200, SPIPO1G0077800, SPIPO1G0077900, SPIPO1G0077700, SPIPO1G0078100, SPIPO1G0077500, SPIPO1G0077600, SPIPO1G0078000
10. ferulate + 2-oxoglutarate + dioxygen => (E)-6'-hydroxyferulate + succinate + CO2 (RXN-14071)
   no enzyme is linked to this step in the database
11. (E)-6'-hydroxyferulate => (Z)-6'-hydroxyferulate (EC 5.2; RXN-14070)
   no enzyme is linked to this step in the database
12. (Z)-6'-hydroxyferulate => scopoletin (RXN-14072)
   no enzyme is linked to this step in the database
13. UDP-α-D-glucose + scopoletin => H+ + scopolin + UDP (EC 2.4.1.128; SCOPOLETIN-GLUCOSYLTRANSFERASE-RXN)
   no enzyme is linked to this step in the database
   follows step 7
14. esculetin + D-glucopyranose <=> esculin + H2O (EC 2.4.1; RXN-13470)
   no enzyme is linked to this step in the database
   follows step 6

Genes (17): SPIPO1G0003500, SPIPO11G0025500, SPIPO15G0044700, SPIPO29G0013100, SPIPO29G0013200, SPIPO12G0063200, SPIPO6G0058400, SPIPO20G0033400, SPIPO2G0040400, SPIPO1G0078200, SPIPO1G0077800, SPIPO1G0077900, SPIPO1G0077700, SPIPO1G0078100, SPIPO1G0077500, SPIPO1G0077600, SPIPO1G0078000

Identifier: PWY-7186
Synonyms: post-harvest physiological deterioration hydroxycoumarin and hydrocycoumarin glucoside biosynthesis; PPD hydroxycoumarin and hydrocycoumarin glucoside biosynthesis
Pathway class: Coumarins Biosynthesis
Sub-pathways: phenylpropanoid biosynthesis, initial reactions

Summary (from the reference record of this pathway):
General Background In cassava, rapid post-harvest physiological deterioration (PPD) causes significant losses for farmers each year. Cassava is an important staple food crop in developing countries and serves as the second highest source of calories in sub-Saharan Africa. Unfortunately, around a quarter of the annual cassava crop can be lost due to PPD in Africa [PMID 21526968]. Therefore, efforts are underway to characterize the biochemical pathways that contribute to PPD. The formation of scopolin,scopoletin, esculin, and esculetin begins in cassava plants shortly after they are cut and there is strong evidence that scopoletin contributes to the deterioration of cassava tubers. Scopoletin (7-hydroxy-6-methoxy coumarin) is a hydroxycoumarin. It is found in a number of plant species including Arabidopsis, cassava, sweet potato, sunflower, cotton and tobacco [PMID 19004461, 18547395]. Scopoletin is thought to be involved in plant defense responses. In tobacco, accumulation of scopoletin was shown to strongly correlate with tobacco mosaic virus-induced localized acquired resistance [PMID 12060240]. Scopoletin appears to have many pharmacological effects as well, such as antidepressant [PMID 20599906], anti-arthritic [PMID 21078410],and anti-gastro-esophageal inflammatory [PMID 21163341]. It may also help to ameliorate insulin resistance [PMID 20886413] treat of hypertriglyceridemia [PMID 17786283]. In addition, it was also shown to have antitermite activity [PMID 20563628]. About This Pathway Despite the importance of this pathway for plant and human health, many details on the reactions and enzymes involved in scopolin and scopoletin biosynythesis remain unclear, and may differ between different species. The first reaction, presumably catalyzed by a phenylalanine ammonia lyase in cassava, is likely found in all species. However, the downstream reactions including hydroxylations, isomerizations, etc., are generally less-well characterized and likely less conserved. For instance, genetic and biochemical evidence in Arabidopsis support the conclusion that in this species scopoletin is derived from feruloyl-CoA, not ferulate [PMID 18547395], as shown in the scopoletin biosynthesis parthway. However, experiments carried out using isotopically labeled substrates did not reveal a CoA dependence for scopolin biosynthesis in cassava as depicted in this pathway [PMID 19004461]. At least three different biosynthetic routes for scopolin have been suggested [PMID 19004461] however, isotopic feeding experiments reveal that the dominant pathway for scopolin biosynthesis proceeds through ferulate. In contrast, esculetin and esculin are primarily made via 2'4'-dihydroxycinnamate. Only a small amount of esculetin is methylated to form scopoletin in Manihot esculenta [PMID 19004461].
